Vesicle trafficking > retrograde trafficking > Coat protein I (COPI) coatomer machinery > coat protein recruiting > ARF-GTPase activation > class III ARF-GAP protein
Beta vulgaris subsp. vulgaris, MapMan bin assignment (MapMan store resource 534)

Identifier: 22.2.1.2.3.3
Parent bin: Vesicle trafficking > retrograde trafficking > Coat protein I (COPI) coatomer machinery > coat protein recruiting > ARF-GTPase activation

Genes assigned to this bin (1):
- bv8_187740_rraa
